3-deoxy-D-manno-octulosonate biosynthesis in Polaribacter irgensii 23-P

Class: Carbohydrate biosynthesis. Proteins placed by automatic annotation (unreviewed entries).

Sub-pathway: 3-deoxy-D-manno-octulosonate from D-ribulose 5-phosphate
Step 2 of 3: 3-deoxy-8-phosphooctulonate synthase (EC 2.5.1.55). Genes: PI23P_00820 (A4C2A1)
  D-arabinose 5-phosphate + phosphoenolpyruvate + H2O = 3-deoxy-alpha-D-manno-2-octulosonate-8-phosphate + phosphate [RHEA:14053]
